Anther and pollen development

Organism: Panicum hallii ("FIL2")
Source: Plant Reactome R-PHA-8986768; GO: anther development (GO:0048653)

Inferred computationally, by protein orthology, from the curated rice pathway; names of forms and residue numbers follow that pathway's proteins.

Part of: Reproductive structure development

Steps (the source gives no order):

1. MSP1-TPD1A complex formation
Inputs: GQ55_5G042100 + GQ55_3G403600
Outputs: MSP1-TPD1A receptor complex
Compartment: plasma membrane
Where:
  MSP1-TPD1A receptor complex = complex of GQ55_5G042100, GQ55_3G403600

2. TDR1-TIP2 complex formation
Inputs: GQ55_1G014100 + GQ55_5G401800
Outputs: TDR-TIP2 complex
Compartment: nucleoplasm
Negative regulators: GQ55_7G269000
Where:
  TDR-TIP2 complex = complex of GQ55_1G014100, GQ55_5G401800

3. Localization of CP1
Outputs: GQ55_7G326000
Compartment: extracellular region

4. Localization of DEX1
Outputs: GQ55_9G025400
Compartment: endoplasmic reticulum membrane

5. Localization of DPW
Outputs: GQ55_9G600600
Compartment: plastid

6. Localization of RAFTIN
Outputs: GQ55_6G239000
Compartment: COPII-coated ER to Golgi transport vesicle

Genes (9): GQ55_1G014100, GQ55_3G403600, GQ55_5G042100, GQ55_5G401800, GQ55_6G239000, GQ55_7G269000, GQ55_7G326000, GQ55_9G025400, GQ55_9G600600